AMP biosynthesis via de novo pathway in Pelagerythrobacter rhizovicinus

Class: Purine metabolism. Proteins placed by automatic annotation (unreviewed entries).

Sub-pathway: AMP from IMP
Step 1 of 2: adenylosuccinate synthase (EC 6.3.4.4). Genes: purA (ETX26_08655, A0A4Q2KI53)
  IMP + L-aspartate + GTP = N(6)-(1,2-dicarboxyethyl)-AMP + GDP + phosphate + 2 H(+) [RHEA:15753]
Step 2 of 2: adenylosuccinate lyase (EC 4.3.2.2). Genes: ETX26_08370 (A0A4Q2KIF4)
  N(6)-(1,2-dicarboxyethyl)-AMP = fumarate + AMP [RHEA:16853]
  (2S)-2-[5-amino-1-(5-phospho-beta-D-ribosyl)imidazole-4-carboxamido]succinate = 5-amino-1-(5-phospho-beta-D-ribosyl)imidazole-4-carboxamide + fumarate [RHEA:23920]
